Protoporphyrin-IX biosynthesis in Erythrobacter litoralis

Class: Porphyrin-containing compound metabolism. Proteins placed by automatic annotation (unreviewed entries).

Sub-pathway: 5-aminolevulinate from glycine
Step 1 of 1: 5-aminolevulinate synthase (EC 2.3.1.37). Genes: EH32_13830 (A0A074MDG2), EH32_06370 (A0A074NLU0)
  succinyl-CoA + glycine + H(+) = 5-aminolevulinate + CO2 + CoA [RHEA:12921]

Sub-pathway: coproporphyrinogen-III from 5-aminolevulinate
Step 1 of 4: porphobilinogen synthase (EC 4.2.1.24). Genes: EH32_10340 (A0A074NG99)
  2 5-aminolevulinate = porphobilinogen + 2 H2O + H(+) [RHEA:24064]
Step 2 of 4: hydroxymethylbilane synthase (EC 2.5.1.61). Genes: EH32_13130 (A0A074N445)
  4 porphobilinogen + H2O = hydroxymethylbilane + 4 NH4(+) [RHEA:13185]
Step 4 of 4: uroporphyrinogen decarboxylase (EC 4.1.1.37). Genes: hemE (EH32_10180, A0A074NG48)
  uroporphyrinogen III + 4 H(+) = coproporphyrinogen III + 4 CO2 [RHEA:19865]

Sub-pathway: protoporphyrinogen-IX from coproporphyrinogen-III (AdoMet route)
Step 1 of 1: coproporphyrinogen dehydrogenase (EC 1.3.98.3). Genes: EH32_13950 (A0A074MJA7)
  coproporphyrinogen III + 2 S-adenosyl-L-methionine = protoporphyrinogen IX + 2 5'-deoxyadenosine + 2 L-methionine + 2 CO2 [RHEA:15425]

Sub-pathway: protoporphyrin-IX from protoporphyrinogen-IX
Step 1 of 1. Genes: EH32_10185 (A0A074MXR6)
  protoporphyrinogen IX + 3 A = protoporphyrin IX + 3 AH2 [RHEA:62000]
